Glycine biosynthesis in Paractinoplanes brasiliensis

Class: Amino-acid biosynthesis. Proteins placed by automatic annotation (unreviewed entries).

Sub-pathway: glycine from L-serine
Step 1 of 1: glycine hydroxymethyltransferase (EC 2.1.2.1). Genes: glyA (C8E87_2694, A0A4R6JU67), glyA (C8E87_4217, A0A4R6JX99)
  (6R)-5,10-methylene-5,6,7,8-tetrahydrofolate + glycine + H2O = (6S)-5,6,7,8-tetrahydrofolate + L-serine [RHEA:15481]
